Pentose and glucuronate interconversion in Paraglaciecola hydrolytica

Class: Carbohydrate metabolism. Proteins placed by automatic annotation (unreviewed entries).

Member: glucuronate isomerase (EC 5.3.1.12). Genes: uxaC (AX660_13005, A0A136A1K4)
  D-glucuronate = D-fructuronate [RHEA:13049]
  aldehydo-D-galacturonate = keto-D-tagaturonate [RHEA:27702]
Member: mannonate dehydratase (EC 4.2.1.8). Genes: uxuA (AX660_04685, A0A136A652), AX660_01435 (A0A148KLC0)
  D-mannonate = 2-dehydro-3-deoxy-D-gluconate + H2O [RHEA:20097]
